A KEGG organism pathway
Organism: Comamonas kerstersii (Prokaryotes > Bacteria > Betaproteobacteria > Comamonas)
Projected from a reference pathway through KEGG orthologs, so not all of it need apply to this organism.

[Genes]
  B5M06_00455: transcription-repair coupling factor [K03723; EC 5.6.2.4]
  B5M06_06075: excinuclease ABC subunit A [K03701]
  B5M06_07565: excinuclease ABC subunit A [K03701]
  B5M06_15735: excinuclease ABC subunit B [K03702]
  B5M06_00265: excinuclease ABC subunit C [K03703]
  B5M06_08405: DNA helicase II [K03657; EC 5.6.2.4]
  B5M06_15235: DNA helicase UvrD [K03657; EC 5.6.2.4]
  B5M06_08425: DNA polymerase I [K02335; EC 2.7.7.7]
  ligA (B5M06_14135): DNA ligase (NAD(+)) LigA [K01972; EC 6.5.1.2]

This pathway is Nucleotide excision repair - Comamonas kerstersii.
KEGG pathway cke03420
Class: Genetic Information Processing > Replication and repair
